Protein biosynthesis > cytosolic ribosome > small subunit (SSU) > SSU processome > pre-40S subunit nuclear export
Ostreococcus lucimarinus, MapMan bin assignment (Mercator4 X4, Ensembl Plants 39)

Identifier: 17.1.2.2.22
Parent bin: Protein biosynthesis > cytosolic ribosome > small subunit (SSU) > SSU processome
Child terms with annotated genes: Protein biosynthesis > cytosolic ribosome > small subunit (SSU) > SSU processome > pre-40S subunit nuclear export > Ltv1 export factor (1); Protein biosynthesis > cytosolic ribosome > small subunit (SSU) > SSU processome > pre-40S subunit nuclear export > Dim2 export factor (1); Protein biosynthesis > cytosolic ribosome > small subunit (SSU) > SSU processome > pre-40S subunit nuclear export > Rio2 kinase (1)

Protein biosynthesis > cytosolic ribosome > small subunit (SSU) > SSU processome > pre-40S subunit nuclear export > Ltv1 export factor (1):
OSTLU_29999

Protein biosynthesis > cytosolic ribosome > small subunit (SSU) > SSU processome > pre-40S subunit nuclear export > Dim2 export factor (1):
OSTLU_35737

Protein biosynthesis > cytosolic ribosome > small subunit (SSU) > SSU processome > pre-40S subunit nuclear export > Rio2 kinase (1):
OSTLU_40859
